Organism: Rouxiella badensis. Proteins placed by automatic annotation (unreviewed entries).

Sub-pathway: 1-deoxy-D-xylulose 5-phosphate from D-glyceraldehyde 3-phosphate and pyruvate
Step 1 of 1: 1-deoxy-D-xylulose-5-phosphate synthase (EC 2.2.1.7). Genes: dxs (BS640_03900, A0A1X0WJC9)
  D-glyceraldehyde 3-phosphate + pyruvate + H(+) = 1-deoxy-D-xylulose 5-phosphate + CO2 [RHEA:12605]

Pathway: 1-deoxy-D-xylulose 5-phosphate biosynthesis (metabolic intermediate biosynthesis) in Rouxiella badensis.
